Pathway: Styrene degradation - Microbacterium oryzae
KEGG pathway moj00643
Organism: Microbacterium oryzae (Prokaryotes > Bacteria > Actinomycetota > Microbacterium)
Projected from a reference pathway through KEGG orthologs, so not all of it need apply to this organism.
Class: Metabolism > Xenobiotics biodegradation and metabolism

Reactions:
* Acrylamide => Acrylic acid. Acrylic acid + Ammonia <=> Acrylamide + H2O (R05551, EC 3.5.1.4). Catalysed by amidase: D7D94_06650, D7D94_13120.
* 2-Phenylacetamide => Phenylacetic acid. 2-Phenylacetamide + H2O <=> Phenylacetic acid + Ammonia (R02540, EC 3.5.1.4). Catalysed by amidase: D7D94_06650, D7D94_13120.
